Membrane bioenergetics in Halobacillus halophilus DSM 2266 type strain DSM 2266
Subsystem of EMBL GEMs Halobacillus halophilus DSM 2266 type strain DSM 2266, a genome-scale metabolic model of Halobacillus halophilus DSM 2266 type strain DSM 2266. It holds 4 reactions and 10 genes.
The model file names no subsystems; reactions are grouped by the subsystem or pathway that their identifiers have in BiGG, VMH, KEGG or MetaCyc, so a group may be only a fragment of its pathway.

1. FMN reductase  NADPH dependent (FMNRy)
   FMN + H+ + NADPH => NADP+ + Flavin mononucleotide reduced  (cytosol)
   Genes: WP_014642973.1

2. Menaquinol oxidase  71 protons (CYTB_B2)
   2 H+ [cytosol] + 0.5 O2 [cytosol] + Menaquinol 7 [cytosol] => H2O [cytosol] + 2 H+ [extracellular space] + Menaquinone 7 [cytosol]
   Genes: WP_014641518.1 and WP_014641519.1

3. NADH dehydrogenase  Menaquinone 7  no proton (NADH4)
   H+ + NADH + Menaquinone 7 => NAD+ + Menaquinol 7  (cytosol)
   Genes: WP_014641638.1 or WP_014642026.1 or WP_014644132.1

4. Menauinol oxidase  72 protons (CYTB_B3)
   4 H+ [cytosol] + 0.5 O2 [cytosol] + Menaquinol 7 [cytosol] => H2O [cytosol] + 4 H+ [extracellular space] + Menaquinone 7 [cytosol]
   Genes: WP_014643928.1 and WP_014643929.1 and WP_014643930.1 and WP_014643931.1

Genes: WP_014641518.1, WP_014641519.1, WP_014643928.1, WP_014643929.1, WP_014643930.1, WP_014643931.1, WP_014642973.1, WP_014641638.1, WP_014642026.1, WP_014644132.1